AMP biosynthesis via de novo pathway in Vagococcus penaei

Class: Purine metabolism. Proteins placed by automatic annotation (unreviewed entries).

Sub-pathway: AMP from IMP
Step 1 of 2: adenylosuccinate synthase (EC 6.3.4.4). Genes: purA (BW732_06515, A0A1Q2D6F8)
  IMP + L-aspartate + GTP = N(6)-(1,2-dicarboxyethyl)-AMP + GDP + phosphate + 2 H(+) [RHEA:15753]
Step 2 of 2: adenylosuccinate lyase (EC 4.3.2.2). Genes: BW732_02825 (A0A1Q2D4G7)
  (2S)-2-[5-amino-1-(5-phospho-beta-D-ribosyl)imidazole-4-carboxamido]succinate = 5-amino-1-(5-phospho-beta-D-ribosyl)imidazole-4-carboxamide + fumarate [RHEA:23920]
  N(6)-(1,2-dicarboxyethyl)-AMP = fumarate + AMP [RHEA:16853]
